One subsystem of 16bestgem Scytosiphon promiscuus MALE, a genome-scale metabolic model of Scytosiphon promiscuus: 6 reactions and 9 genes.

1. Carbon-dioxide:L-glutamine amido-ligase (ADP-forming,
   2 ATP + L-glutamine + hydrogencarbonate + H2O => L-glutamate + carbamoyl phosphate + 2 ADP + phosphate + 2 H+  (cytosol)
   Genes: (S_promiscuus_M_contig2_4869_1) or (S_promiscuus_M_contig21_6160_1) or (S_promiscuus_M_contig22_6524_1) or (S_promiscuus_M_contig9_19091_1) or (S_promiscuus_M_contig30_9795_1) or (S_promiscuus_M_contig24_7072_1)

2. Carbamoyl-phosphate:L-aspartate carbamoyltransferase
   L-aspartate + carbamoyl phosphate <=> H+ + N-carbamoyl-L-aspartate + phosphate  (cytosol)
   Genes: (S_promiscuus_M_contig9_19091_1) or (S_promiscuus_M_contig22_6524_1) or (S_promiscuus_M_contig24_7072_1)

3. (S)-Dihydroorotate amidohydrolase
   (S)-dihydroorotate + H2O <=> H+ + N-carbamoyl-L-aspartate  (cytosol)
   Genes: (S_promiscuus_M_contig34_10786_1) or (S_promiscuus_M_contig22_6524_1) or (S_promiscuus_M_contig9_19091_1) or (S_promiscuus_M_contig24_7072_1)

4. dihydoorotic acid dehydrogenase (quinone8)
   an electron-transfer quinone + (S)-dihydroorotate => an electron-transfer quinol + orotate  (cytosol)
   Genes: S_promiscuus_M_contig13_2470_1

5. Orotidine-5'-phosphate:pyrophosphate phosphoribosyltransferase
   orotidine 5'-phosphate + diphosphate <=> 5-phospho-α-D-ribose 1-diphosphate + orotate  (cytosol)
   Genes: S_promiscuus_M_contig40_12771_1

6. Orotidine-5'-phosphate carboxy-lyase
   H+ + orotidine 5'-phosphate => CO2 + UMP  (cytosol)
   Genes: S_promiscuus_M_contig40_12771_1

Subsystem: UMP biosynthesis I